L-homocysteine biosynthesis in Zestomonas carbonaria

Class: Amino-acid biosynthesis. Proteins placed by automatic annotation (unreviewed entries).

Sub-pathway: L-homocysteine from S-adenosyl-L-homocysteine
Step 1 of 1: adenosylhomocysteinase (EC 3.13.2.1). Genes: ahcY (PSEWESI4_00681, A0A7U7EJY1)
  S-adenosyl-L-homocysteine + H2O = L-homocysteine + adenosine [RHEA:21708]
